Glyoxylate and dicarboxylate metabolism - Flavobacterium galactosidilyticum
KEGG pathway fgc00630
Organism: Flavobacterium galactosidilyticum (Prokaryotes > Bacteria > Bacteroidota > Flavobacterium)
Projected from a reference pathway through KEGG orthologs, so not all of it need apply to this organism.
Class: Metabolism > Carbohydrate metabolism

## Glyoxylate cycle (module M00012, complete in this genome)
(1) Acetyl-CoA + Oxaloacetate <=> Citrate. Citrate + CoA <=> Acetyl-CoA + H2O + Oxaloacetate (R00351, EC 2.3.3.1). Catalysed by citrate synthase: LNP27_01335.
(2) Citrate <=> cis-Aconitate. Citrate <=> cis-Aconitate + H2O (R01325, EC 4.2.1.3). Catalysed by aconitate hydratase 2 / 2-methylisocitrate dehydratase: LNP27_00555; aconitate hydratase A / 2-methylisocitrate dehydratase: LNP27_00550.
(3) cis-Aconitate <=> Isocitrate. Isocitrate <=> cis-Aconitate + H2O (R01900, EC 4.2.1.3). Catalysed by aconitate hydratase 2 / 2-methylisocitrate dehydratase: LNP27_00555; aconitate hydratase A / 2-methylisocitrate dehydratase: LNP27_00550.
(4) Isocitrate => Glyoxylate. Isocitrate <=> Succinate + Glyoxylate (R00479, EC 4.1.3.1). Catalysed by isocitrate/methylisocitrate lyase: aceA (LNP27_03050).
(5) Acetyl-CoA + Glyoxylate <=> (S)-Malate. (S)-Malate + CoA <=> Acetyl-CoA + H2O + Glyoxylate (R00472, EC 2.3.3.9). Catalysed by malate synthase: aceB (LNP27_03045).
(6) (S)-Malate <=> Oxaloacetate. (S)-Malate + NAD+ <=> Oxaloacetate + NADH + H+ (R00342, EC 1.1.1.37). Catalysed by malate dehydrogenase: mdh (LNP27_00220).

## Propanoyl-CoA metabolism, propanoyl-CoA => succinyl-CoA (module M00741, partly present)
(1) Propanoyl-CoA => (S)-Methylmalonyl-CoA. ATP + Propanoyl-CoA + HCO3- <=> ADP + Orthophosphate + (S)-Methylmalonyl-CoA (R01859, EC 6.4.1.3). Catalysed by propionyl-CoA carboxylase beta subunit: LNP27_07545.
(2) (S)-Methylmalonyl-CoA => (R)-Methylmalonyl-CoA. (R)-Methylmalonyl-CoA <=> (S)-Methylmalonyl-CoA (R02765, EC 5.1.99.1). Catalysed by methylmalonyl-CoA/ethylmalonyl-CoA epimerase: mce (LNP27_05125).
(3) (R)-Methylmalonyl-CoA <=> Succinyl-CoA (R00833, EC 5.4.99.2). Catalysed by methylmalonyl-CoA mutase: LNP27_00055, scpA (LNP27_00060).

## Further reactions
  Acetyl-CoA => Acetoacetyl-CoA. 2 Acetyl-CoA <=> CoA + Acetoacetyl-CoA (R00238, EC 2.3.1.9). Catalysed by acetyl-CoA C-acetyltransferase: LNP27_12885.
  (2S)-Ethylmalonyl-CoA <=> (2R)-Ethylmalonyl-CoA (R09979, EC 5.1.99.1). Catalysed by methylmalonyl-CoA/ethylmalonyl-CoA epimerase: mce.
  Glycine => L-Serine. 5,10-Methylenetetrahydrofolate + Glycine + H2O <=> Tetrahydrofolate + L-Serine (R00945, EC 2.1.2.1). Catalysed by glycine hydroxymethyltransferase: LNP27_12245.
  Glycine => Ammonia. Glycine + Tetrahydrofolate + NAD+ <=> 5,10-Methylenetetrahydrofolate + Ammonia + CO2 + NADH + H+ (R01221, EC 1.4.1.27). Catalysed by glycine cleavage system P protein (glycine dehydrogenase): gcvP (LNP27_01625); dihydrolipoyl dehydrogenase: lpdA (LNP27_08030), lpdA (LNP27_13100); glycine cleavage system T protein (aminomethyltransferase): gcvT (LNP27_13010); glycine cleavage system H protein: gcvH (LNP27_05930).
  L-Glutamate => L-Glutamine. ATP + L-Glutamate + Ammonia <=> ADP + Orthophosphate + L-Glutamine (R00253, EC 6.3.1.2). Catalysed by glutamine synthetase: LNP27_00160.
  Hydroxypyruvate <=> 2-Hydroxy-3-oxopropanoate (R01394, EC 5.3.1.22). Catalysed by hydroxypyruvate isomerase: LNP27_11745.
  Acetate => Acetyl-CoA. ATP + Acetate + CoA <=> AMP + Diphosphate + Acetyl-CoA (R00235, EC 6.2.1.1). Catalysed by acetyl-CoA synthetase: acs (LNP27_02455), acs (LNP27_11540).
  N-Formylderivatives => Formate. 10-Formyltetrahydrofolate + H2O <=> Formate + Tetrahydrofolate (R00944, EC 3.5.1.10). Catalysed by formyltetrahydrofolate deformylase: purU (LNP27_08880).

## Modules complete in this genome
  Glyoxylate cycle (M00012)
  Glycine cleavage system (M00621)
